Glyoxylate and dicarboxylate metabolism in Sulfurospirillum barnesii SES 3
Subsystem of EMBL GEMs Sulfurospirillum barnesii SES 3, a genome-scale metabolic model of Sulfurospirillum barnesii SES 3. It holds 3 reactions and 4 genes.
The model file names no subsystems; reactions are grouped by the subsystem or pathway that their identifiers have in BiGG, VMH, KEGG or MetaCyc, so a group may be only a fragment of its pathway.

reaction | equation | compartment | EC | gene rule | PMID
Glycolate oxidase | Glycolate + O2 -> Glyoxylate + Hydrogen peroxide | cytosol | 1.1.3.15 | WP_014769824.1 | -
Glyoxylate oxidase | Glyoxylate + H2O + NAD+ -> 2 H+ + NADH + Oxalate | cytosol | - | WP_014768537.1 or WP_014769362.1 | -
Serine-glyoxilate aminotransferase | Glyoxylate + L-Serine <-> Glycine + Hydroxypyruvate | cytosol | 2.6.1.45 | WP_014770132.1 | -